EMBL GEMs Massilia putida 6NM 7T: Aromatic Acid Breakdown
Organism: Massilia putida 6NM 7T
3 reactions and 7 genes.
The model file names no subsystems; reactions are grouped by the subsystem or pathway that their identifiers have in BiGG, VMH, KEGG or MetaCyc, so a group may be only a fragment of its pathway.

1. HPA permease
   H+ [periplasm] + 3 Hydroxyphenylacetic acid [periplasm] → H+ [cytosol] + 3 Hydroxyphenylacetic acid [cytosol]
   Genes: WP_075793616.1 or WP_075793617.1 or WP_075795134.1

2. HPA monooxygenase, EC 1.14.14.9
   H+ + NADH + O2 + 3 Hydroxyphenylacetic acid → H2O + NAD+ + 3-4-Dihydroxyphenylacetate  (cytosol)
   Genes: WP_075794986.1 and WP_075795685.1

3. Phenylacetic acid transport via outer membrane porin
   Phenylacetic acid [extracellular space] ⇌ Phenylacetic acid [periplasm]
   Genes: WP_075791549.1 or WP_075795878.1

Genes: WP_075793616.1, WP_075793617.1, WP_075795134.1, WP_075794986.1, WP_075795685.1, WP_075791549.1, WP_075795878.1